A KEGG organism pathway
Organism: Petaurus breviceps papuanus (sugar glider) (Eukaryotes > Animals > Mammals > other Metatheria)
The steps and any description are KEGG's general ones. This genome's genes are matched to them by orthology.

[Genes]
  NEU1 (138149981): sialidase-1 [K01186; EC 3.2.1.18]
  MAN2C1 (138148462): alpha-mannosidase [K01191; EC 3.2.1.24]
  MANBA (138169282): beta-mannosidase [K01192; EC 3.2.1.25]
  GBA1 (138153811): glucosylceramidase [K01201; EC 3.2.1.45]
  138154342: tissue alpha-L-fucosidase-like isoform X1 [K01206; EC 3.2.1.51]
  ENGASE (138152370): mannosyl-glycoprotein endo-beta-N-acetylglucosaminidase [K01227; EC 3.2.1.96]
  138146844: N4-(beta-N-acetylglucosaminyl)-L-asparaginase [K01444; EC 3.5.1.26]
  AGA (138167648): N4-(beta-N-acetylglucosaminyl)-L-asparaginase [K01444; EC 3.5.1.26]
  GLB1 (138159857): beta-galactosidase [K12309; EC 3.2.1.23]
  MAN2B1 (138157431): lysosomal alpha-mannosidase [K12311; EC 3.2.1.24]
  138157537: lysosomal alpha-mannosidase [K12311; EC 3.2.1.24]
  MAN2B2 (138147596): epididymis-specific alpha-mannosidase [K12312; EC 3.2.1.24]
  NEU3 (138148271): sialidase-2/3/4 [K12357; EC 3.2.1.18]
  NEU4 (138157666): sialidase-2/3/4 [K12357; EC 3.2.1.18]
  NEU2 (138173258): sialidase-2/3/4 [K12357; EC 3.2.1.18]
  HEXA (138145607): hexosaminidase [K12373; EC 3.2.1.52]
  HEXB (138158758): hexosaminidase [K12373; EC 3.2.1.52]
  138142113: hexosaminidase [K14459; EC 3.2.1.52]
  HEXD (138152640): hexosaminidase [K14459; EC 3.2.1.52]
  GBA2 (138161987): non-lysosomal glucosylceramidase [K17108; EC 3.2.1.45]

Name of this pathway: Other glycan degradation - Petaurus breviceps papuanus (sugar glider)
KEGG pathway pbrv00511
Class: Metabolism > Glycan biosynthesis and metabolism
